A KEGG organism pathway
Organism: Archangium violaceum (Prokaryotes > Bacteria > Myxococcota > Archangium)
Projected from a reference pathway through KEGG orthologs, so not all of it need apply to this organism.

Reactions
2-Hydroxymuconate <=> gamma-Oxalocrotonate (R03966, EC 5.3.2.6). Catalysed by 4-oxalocrotonate tautomerase: JQX13_29170.
gamma-Oxalocrotonate => 2-Hydroxy-2,4-pentadienoate. gamma-Oxalocrotonate <=> 2-Hydroxy-2,4-pentadienoate + CO2 (R02602, EC 4.1.1.77). Catalysed by 2-oxo-3-hexenedioate decarboxylase: JQX13_18930.

The pathway described above: Dioxin degradation - Archangium violaceum
KEGG pathway avm00621
Class: Metabolism > Xenobiotics biodegradation and metabolism

Dioxins and dioxin-like compounds, including PCDDs, PCDFs and PCBs, are persistent organic pollutants (POPs) that are resistant to environmental degradation. However, POPs can be degraded by certain microorganisms with acquisition of a novel set of enzymes, such as biphenyl degradation by Paraburkholderia xenovorans LB400 involving four novel enzymes encoded in operon-like structures. DDT, another POP, and carbazol are also known to be degraded in similar pathways.
